Chorismate biosynthesis in Halomonas alimentaria

Class: Metabolic intermediate biosynthesis. Proteins placed by automatic annotation (unreviewed entries).

Sub-pathway: chorismate from D-erythrose 4-phosphate and phosphoenolpyruvate
Step 1 of 7: 3-deoxy-7-phosphoheptulonate synthase (EC 2.5.1.54). Genes: GRB96_01185 (A0A7X4W274), GRB96_03030 (A0A7X4W3C3)
  D-erythrose 4-phosphate + phosphoenolpyruvate + H2O = 7-phospho-2-dehydro-3-deoxy-D-arabino-heptonate + phosphate [RHEA:14717]
Step 2 of 7: 3-dehydroquinate synthase (EC 4.2.3.4). Genes: aroB (GRB96_01325, A0A7X4W288)
  7-phospho-2-dehydro-3-deoxy-D-arabino-heptonate = 3-dehydroquinate + phosphate [RHEA:21968]
Step 3 of 7: 3-dehydroquinate dehydratase (EC 4.2.1.10). Genes: aroQ (GRB96_03375, A0A7X4W324)
  3-dehydroquinate = 3-dehydroshikimate + H2O [RHEA:21096]
Step 4 of 7: shikimate dehydrogenase (NADP(+)) (EC 1.1.1.25). Genes: aroE (GRB96_00310, A0A7X4W1V7)
  shikimate + NADP(+) = 3-dehydroshikimate + NADPH + H(+) [RHEA:17737]
Step 5 of 7: shikimate kinase (EC 2.7.1.71). Genes: aroK (GRB96_01320, A0A7X4W2E1)
  shikimate + ATP = 3-phosphoshikimate + ADP + H(+) [RHEA:13121]
Step 6 of 7: 3-phosphoshikimate 1-carboxyvinyltransferase (EC 2.5.1.19). Genes: aroA (GRB96_00080, A0A7X4W1T5)
  3-phosphoshikimate + phosphoenolpyruvate = 5-O-(1-carboxyvinyl)-3-phosphoshikimate + phosphate [RHEA:21256]
Step 7 of 7: chorismate synthase (EC 4.2.3.5). Genes: aroC (GRB96_07165, A0A7X4W4I6)
  5-O-(1-carboxyvinyl)-3-phosphoshikimate = chorismate + phosphate [RHEA:21020]
